Pathway: Pyruvate metabolism - Acholeplasma laidlawii
KEGG pathway acl00620
Organism: Acholeplasma laidlawii (Prokaryotes > Bacteria > Mycoplasmatota > Acholeplasma)
Derived from the reference map by orthology, which does not show that the pathway is active here.
Class: Metabolism > Carbohydrate metabolism

Pyruvate oxidation, pyruvate => acetyl-CoA (module M00307, complete in this genome):
1) Pyruvate + Thiamin diphosphate => 2-(alpha-Hydroxyethyl)thiamine diphosphate. Pyruvate + Thiamin diphosphate <=> 2-(alpha-Hydroxyethyl)thiamine diphosphate + CO2 (R00014, EC 1.2.4.1). Catalysed by pyruvate dehydrogenase E1 component subunit alpha: pdhA (ACL_1312); pyruvate dehydrogenase E1 component subunit beta: pdhB (ACL_1311).
2) 2-(alpha-Hydroxyethyl)thiamine diphosphate + Enzyme N6-(lipoyl)lysine <=> [Dihydrolipoyllysine-residue acetyltransferase] S-acetyldihydrolipoyllysine + Thiamin diphosphate (R03270, EC 1.2.4.1). Catalysed by pyruvate dehydrogenase E1 component subunit alpha: pdhA; pyruvate dehydrogenase E1 component subunit beta: pdhB.
3) [Dihydrolipoyllysine-residue acetyltransferase] S-acetyldihydrolipoyllysine <=> Acetyl-CoA + Enzyme N6-(dihydrolipoyl)lysine. Acetyl-CoA + Enzyme N6-(dihydrolipoyl)lysine <=> CoA + [Dihydrolipoyllysine-residue acetyltransferase] S-acetyldihydrolipoyllysine (R02569, EC 2.3.1.12). Catalysed by pyruvate dehydrogenase E2 component (dihydrolipoyllysine-residue acetyltransferase): pdhC (ACL_1310).
* Alternative to steps 1-3: Pyruvate => Acetyl-CoA. Pyruvate + CoA + NAD+ <=> Acetyl-CoA + CO2 + NADH + H+ (R00209, EC 1.2.1.104). Catalysed by pyruvate dehydrogenase E1 component subunit alpha: pdhA; pyruvate dehydrogenase E1 component subunit beta: pdhB; dihydrolipoyl dehydrogenase: pdhD (ACL_1309); pyruvate dehydrogenase E2 component (dihydrolipoyllysine-residue acetyltransferase): pdhC.
4) Enzyme N6-(dihydrolipoyl)lysine <=> Enzyme N6-(lipoyl)lysine. Enzyme N6-(dihydrolipoyl)lysine + NAD+ <=> Enzyme N6-(lipoyl)lysine + NADH + H+ (R07618, EC 1.8.1.4). Catalysed by dihydrolipoyl dehydrogenase: pdhD.

Phosphate acetyltransferase-acetate kinase pathway, acetyl-CoA => acetate (module M00579, complete in this genome):
1) Acetyl-CoA <=> Acetyl phosphate. Acetyl-CoA + Orthophosphate <=> CoA + Acetyl phosphate (R00230, EC 2.3.1.8). Catalysed by putative phosphotransacetylase: pduL (ACL_0013).
2) Acetyl phosphate <=> Acetate. ATP + Acetate <=> ADP + Acetyl phosphate (R00315, EC 2.7.2.1). Catalysed by acetate kinase: ackA (ACL_0496).

Further reactions:
* Phosphoenolpyruvate => Pyruvate. ATP + Pyruvate <=> ADP + Phosphoenolpyruvate (R00200, EC 2.7.1.40). Catalysed by pyruvate kinase: pyk (ACL_1090).
* Acetyl-CoA + Formate <=> Pyruvate. Acetyl-CoA + Formate <=> CoA + Pyruvate (R00212, EC 2.3.1.54). Catalysed by formate C-acetyltransferase: pfl (ACL_0028).
* Acetyl-CoA => Acetoacetyl-CoA. 2 Acetyl-CoA <=> CoA + Acetoacetyl-CoA (R00238, EC 2.3.1.9). Catalysed by acetyl-CoA C-acetyltransferase: atoB (ACL_0503).
* Acetyl-CoA => Malonyl-CoA. ATP + Acetyl-CoA + HCO3- <=> ADP + Orthophosphate + Malonyl-CoA (R00742, EC 6.4.1.2). Catalysed by acetyl-CoA carboxylase, biotin carboxylase subunit: accC (ACL_0458); acetyl-CoA carboxylase carboxyl transferase subunit alpha: accA (ACL_0460); acetyl-CoA carboxylase carboxyl transferase subunit beta: accD (ACL_0459); acetyl-CoA carboxylase biotin carboxyl carrier protein: accB (ACL_0457).
* Phosphoenolpyruvate => Pyruvate. Nucleoside triphosphate + Pyruvate <=> NDP + Phosphoenolpyruvate (R02320, EC 2.7.1.40). Catalysed by pyruvate kinase: pyk.
* (S)-Lactate <=> Pyruvate. (S)-Lactate + NAD+ <=> Pyruvate + NADH + H+ (R00703, EC 1.1.1.27). Catalysed by L-lactate dehydrogenase: ldh (ACL_1028).
* Acetaldehyde <=> Acetyl-CoA. Acetaldehyde + CoA + NAD+ <=> Acetyl-CoA + NADH + H+ (R00228, EC 1.2.1.10). Catalysed by acetaldehyde dehydrogenase / alcohol dehydrogenase: ACL_0177.
* Acetaldehyde <=> Acetate. Acetaldehyde + NAD+ + H2O <=> Acetate + NADH + H+ (R00710, EC 1.2.1.3). Catalysed by aldehyde dehydrogenase (NAD+): ACL_1329, ACL_1333.
* Ethanol <=> Acetaldehyde. Ethanol + NAD+ <=> Acetaldehyde + NADH + H+ (R00754, EC 1.1.1.1). Catalysed by acetaldehyde dehydrogenase / alcohol dehydrogenase: ACL_0177.
* (R)-S-Lactoylglutathione => (R)-Lactate. (R)-S-Lactoylglutathione + H2O <=> Glutathione + (R)-Lactate (R01736, EC 3.1.2.6). Catalysed by hydroxyacylglutathione hydrolase: ACL_0851, ACL_0960.
* Methylglyoxal <=> (S)-Lactaldehyde. (S)-Lactaldehyde + NADP+ <=> Methylglyoxal + NADPH + H+ (R02260, EC 1.1.1.283). Catalysed by methylglyoxal/glyoxal reductase: ACL_0378.

Compounds on the reference map, across all species:
Pyruvate; Acetyl-CoA; Acetate; Oxaloacetate; Formate; Thiamin diphosphate; Phosphoenolpyruvate; Malonyl-CoA; Acetaldehyde; Glycerone phosphate; (S)-Malate; (S)-Lactate; Acetyl phosphate; (R)-Lactate; Acetoacetyl-CoA; (S)-Lactaldehyde; Methylglyoxal; Propane-1,2-diol; (R)-Lactaldehyde; (R)-2-Hydroxybutane-1,2,4-tricarboxylate; (R)-2-Ethylmalate; alpha-Isopropylmalate; Acetylenedicarboxylate; (R)-S-Lactoylglutathione; 2-Hydroxyethylenedicarboxylate; 2-(alpha-Hydroxyethyl)thiamine diphosphate; Acetyl adenylate; 2-Propylmalate; Lactaldehyde; Enzyme N6-(lipoyl)lysine

Modules complete in this genome:
* Phosphate acetyltransferase-acetate kinase pathway, acetyl-CoA => acetate (M00579)
* Pyruvate oxidation, pyruvate => acetyl-CoA (M00307)
